A KEGG organism pathway
Organism: Ovis aries (sheep) (Eukaryotes > Animals > Mammals > Artiodactyla)
Projected from a reference pathway through KEGG orthologs, so not all of it need apply to this organism.

## Interactions and regulation (reference wiring, genes placed by orthology)
* Key: -> activation, -| inhibition, => induced expression, =| repressed expression, --- binding, -+- dissociation, ..> indirect effect, -/- lost interaction, ... state change.
* TP53 -> SCO2 (indirect effect)
* SIRT6 -| MYC; HIF1A
* KIT group (KIT, MET, RET, EGFR, ERBB2, NTRK1, NTRK3, PDGFRA, PDGFRB, FGFR1, FGFR2, FGFR3, FLT3) -> HRAS group (HRAS, KRAS, NRAS, 114114919 [HRAS]) (indirect effect)
* HRAS group -> RAF1
* RAF1 -> MAP2K1/MAP2K2 (phosphorylation)
* MAP2K1/MAP2K2 -> MAPK1/MAPK3 (phosphorylation)
* MAPK1/MAPK3 -> MYC (phosphorylation)
* MYC => GLS2/GLS; SLC1A5; SLC2A2; SLC2A1; HK1 group (HK1, HK2, HKDC1, HK3); PGAM1 group (PGAM1, PGAM2, 101114294 [PGAM], 101120366 [PGAM]); PKM; LDHAL6B group (LDHAL6B, LDHB, LDHA, 101118315 [LDH], 114118359 [LDH])
* TP53 -/- SCO2
* TP53 -/- G6PD; SLC2A1/SLC2A2
* SIRT6 -/- MYC; HIF1A
* HIF1A => SLC2A1; HK1 group; PGAM1 group; LDHAL6B group; PKM; PFKP/PFKL/PFKM; PDK1
* EGFR -> PIK3CB group (PIK3CB, PIK3CA, PIK3CD, PIK3R2, PIK3R1, PIK3R3) (indirect effect)
* PIK3CB group -> AKT1/AKT3/AKT2 (indirect effect)
* AKT1/AKT3/AKT2 -> MTOR (indirect effect)
* MTOR -> HIF1A; SLC7A5 (indirect effect)
* ERBB2 -> PIK3CB group (indirect effect)
* MET -> PIK3CB group (indirect effect)
* TP53 -/- TIGAR; PTEN
* PDK1 -| PDHA1 group (PDHA1, PDHA2, PDHB, 101103029 [PDHA])

## Genes
* LDHAL6B (101107202): L-lactate dehydrogenase A-like 6B [K00016; EC 1.1.1.27]
* LDHB (101118261): L-lactate dehydrogenase B chain [K00016; EC 1.1.1.27]
* 101118315: L-lactate dehydrogenase C chain isoform X2 [K00016; EC 1.1.1.27]
* 114118359: L-lactate dehydrogenase B chain-like [K00016; EC 1.1.1.27]
* LDHA (443089): L-lactate dehydrogenase A chain isoform X1 [K00016; EC 1.1.1.27]
* IDH2 (101102843): isocitrate dehydrogenase [NADP], mitochondrial [K00031; EC 1.1.1.42]
* IDH1 (443257): isocitrate dehydrogenase [NADP] cytoplasmic [K00031; EC 1.1.1.42]
* G6PD (443211): glucose-6-phosphate 1-dehydrogenase [K00036; EC 1.1.1.49, 1.1.1.363]
* 101103029: pyruvate dehydrogenase E1 component subunit alpha, somatic form, mitochondrial-like [K00161; EC 1.2.4.1]
* PDHA1 (101110118): pyruvate dehydrogenase E1 component subunit alpha, somatic form, mitochondrial [K00161; EC 1.2.4.1]
* PDHA2 (101113677): pyruvate dehydrogenase E1 component subunit alpha, testis-specific form, mitochondrial isoform X1 [K00161; EC 1.2.4.1]
* PDHB (101121975): pyruvate dehydrogenase E1 component subunit beta, mitochondrial [K00162; EC 1.2.4.1]
* HK1 (100036759): hexokinase-1 isoform X1 [K00844; EC 2.7.1.1]
* HK2 (101107690): hexokinase-2 isoform X1 [K00844; EC 2.7.1.1]
* HKDC1 (101107841): hexokinase HKDC1 isoform X2 [K00844; EC 2.7.1.1]
* HK3 (101119209): hexokinase-3 isoform X1 [K00844; EC 2.7.1.1]
* PFKP (101108592): ATP-dependent 6-phosphofructokinase, platelet type isoform X1 [K00850; EC 2.7.1.11]
* PFKL (443164): ATP-dependent 6-phosphofructokinase, liver type [K00850; EC 2.7.1.11]
* PFKM (443489): ATP-dependent 6-phosphofructokinase, muscle type isoform X2 [K00850; EC 2.7.1.11]
* PKM (114108635): pyruvate kinase PKM isoform X1 [K00873; EC 2.7.1.40]
* PIK3CB (101109759): phosphatidylinositol 4,5-bisphosphate 3-kinase catalytic subunit beta isoform [K00922; EC 2.7.1.153]
* PIK3CA (101110015): phosphatidylinositol 4,5-bisphosphate 3-kinase catalytic subunit alpha isoform [K00922; EC 2.7.1.153]
* PIK3CD (101117348): phosphatidylinositol 4,5-bisphosphate 3-kinase catalytic subunit delta isoform isoform X3 [K00922; EC 2.7.1.153]
* PTEN (101119351): phosphatidylinositol 3,4,5-trisphosphate 3-phosphatase and dual-specificity protein phosphatase PTEN isoform X2 [K01110; EC 3.1.3.16, 3.1.3.48, 3.1.3.67]
* GLS2 (101107269): glutaminase liver isoform, mitochondrial isoform X2 [K01425; EC 3.5.1.2]
* GLS (101122583): glutaminase kidney isoform, mitochondrial isoform X1 [K01425; EC 3.5.1.2]
* PGAM1 (101108532): phosphoglycerate mutase 1 [K01834; EC 5.4.2.11]
* 101114294: phosphoglycerate mutase 1-like [K01834; EC 5.4.2.11]
* 101120366: LOW QUALITY PROTEIN: phosphoglycerate mutase 1-like [K01834; EC 5.4.2.11]
* PGAM2 (101123502): phosphoglycerate mutase 2 [K01834; EC 5.4.2.11]
* PIK3R2 (101111546): phosphatidylinositol 3-kinase regulatory subunit beta isoform X2 [K02649]
* PIK3R1 (101121455): phosphatidylinositol 3-kinase regulatory subunit alpha isoform X3 [K02649]
* PIK3R3 (101123247): phosphatidylinositol 3-kinase regulatory subunit gamma isoform X1 [K02649]
* HRAS (101104357): GTPase HRas isoform X1 [K02833]
* 114114919: GTPase HRas-like [K02833]
* NTRK1 (101109763): high affinity nerve growth factor receptor [K03176; EC 2.7.10.1]
* EGFR (780479): epidermal growth factor receptor isoform X1 [K04361; EC 2.7.10.1]
* FGFR1 (780507): fibroblast growth factor receptor 1 isoform X2 [K04362; EC 2.7.10.1]
* PDGFRA (101106012): platelet-derived growth factor receptor alpha [K04363; EC 2.7.10.1]
* RAF1 (101103190): RAF proto-oncogene serine/threonine-protein kinase [K04366; EC 2.7.11.1]
* MAP2K1 (101123635): dual specificity mitogen-activated protein kinase kinase 1 isoform X2 [K04368; EC 2.7.12.2]
* MAP2K2 (101113846): dual specificity mitogen-activated protein kinase kinase 2 isoform X1 [K04369; EC 2.7.12.2]
* MAPK1 (101115485): mitogen-activated protein kinase 1 isoform X2 [K04371; EC 2.7.11.24]
* MAPK3 (101123008): mitogen-activated protein kinase 3 [K04371; EC 2.7.11.24]
* MYC (443447): myc proto-oncogene protein [K04377]
* TP53 (443421): cellular tumor antigen p53 [K04451]
* AKT1 (100294652): RAC-alpha serine/threonine-protein kinase [K04456; EC 2.7.11.1]
* AKT3 (101118462): RAC-gamma serine/threonine-protein kinase isoform X2 [K04456; EC 2.7.11.1]
* AKT2 (101119242): RAC-beta serine/threonine-protein kinase [K04456; EC 2.7.11.1]
* ERBB2 (780519): receptor tyrosine-protein kinase erbB-2 isoform X2 [K05083; EC 2.7.10.1]
* PDGFRB (101122783): platelet-derived growth factor receptor beta isoform X1 [K05089; EC 2.7.10.1]
* KIT (780504): mast/stem cell growth factor receptor Kit precursor [K05091; EC 2.7.10.1]
* FLT3 (101112331): receptor-type tyrosine-protein kinase FLT3 [K05092; EC 2.7.10.1]
* FGFR2 (443548): fibroblast growth factor receptor 2 isoform X3 [K05093; EC 2.7.10.1]
* FGFR3 (554324): fibroblast growth factor receptor 3 isoform X1 [K05094; EC 2.7.10.1]
* MET (443076): hepatocyte growth factor receptor precursor [K05099; EC 2.7.10.1]
* NTRK3 (101121631): NT-3 growth factor receptor isoform X1 [K05101; EC 2.7.10.1]
* RET (101119787): proto-oncogene tyrosine-protein kinase receptor Ret isoform X2 [K05126; EC 2.7.10.1]
* SLC1A5 (100302549): neutral amino acid transporter B(0) [K05616]
* MTOR (100271659): serine/threonine-protein kinase mTOR [K07203; EC 2.7.11.1]
* SLC2A1 (443461): solute carrier family 2, facilitated glucose transporter member 1 [K07299]
* SLC2A2 (443205): solute carrier family 2, facilitated glucose transporter member 2 [K07593]
* KRAS (101114005): GTPase KRas isoform X1 [K07827]
* NRAS (101102438): GTPase NRas [K07828]
* SLC16A3 (101111643): monocarboxylate transporter 4 isoform X1 [K08180]
* HIF1A (443519): hypoxia-inducible factor 1-alpha isoform X1 [K08268]
* SIRT3 (101105454): NAD-dependent protein deacetylase sirtuin-3, mitochondrial isoform X3 [K11413; EC 2.3.1.286]
* SIRT6 (101113327): NAD-dependent protein deacylase sirtuin-6 isoform X1 [K11416; EC 2.3.1.286]
* PDK1 (101113205): pyruvate dehydrogenase (acetyl-transferring) kinase isozyme 1, mitochondrial isoform X2 [K12077; EC 2.7.11.2]
* GCK (101117412): hexokinase-4 [K12407; EC 2.7.1.2]
* SLC7A5 (443249): large neutral amino acids transporter small subunit 1 [K13780]
* TIGAR (101112723): fructose-2,6-bisphosphatase TIGAR isoform X1 [K14634; EC 3.1.3.46]
* SCO2 (101121590): protein SCO2 [K23755]

This pathway is Central carbon metabolism in cancer - Ovis aries (sheep).
KEGG pathway oas05230
Class: Human Diseases > Cancer: overview

Malignant transformation of cells requires specific adaptations of cellular metabolism to support growth and survival. In the early twentieth century, Otto Warburg established that there are fundamental differences in the central metabolic pathways operating in malignant tissue. He showed that cancer cells consume a large amount of glucose, maintain high rate of glycolysis and convert a majority of glucose into lactic acid even under normal oxygen concentrations (Warburg's Effects). More recently, it has been recognized that the 'Warburg effect' encompasses a similarly increased utilization of glutamine. From the intermediate molecules provided by enhanced glycolysis and glutaminolysis, cancer cells synthesize most of the macromolecules required for the duplication of their biomass and genome. These cancer-specific alterations represent a major consequence of genetic mutations and the ensuing changes of signalling pathways in cancer cells. Three transcription factors, c-MYC, HIF-1 and p53, are key regulators and coordinate regulation of cancer metabolism in different ways, and many other oncogenes and tumor suppressor genes cluster along the signaling pathways that regulate c-MYC, HIF-1 and p53.
